Purine catabolism in Bifidobacterium thermacidophilum subsp thermacidophilum DSM 15837
Subsystem of AGORA2 Bifidobacterium thermacidophilum subsp thermacidophilum DSM 15837, a genome-scale metabolic model of Bifidobacterium thermacidophilum subsp thermacidophilum DSM 15837, version 2.01. It holds 3 reactions and 5 genes.

1. 5aizc decarboxylase, EC 4.1.1.21
   5-amino-1-(5-phospho-D-ribosyl)imidazole-4-carboxylate + proton -> 5-amino-1-(5-phospho-D-ribosyl)imidazole + Carbon dioxide  (cytosol)
   Genes: (g.239981.CDS.40 and g.239981.CDS.5) or g.239981.CDS.40 or g.239981.CDS.5

2. adenosine hydrolase, EC 3.2.2.8
   Adenosine + Water -> Adenine + D-ribose  (cytosol)
   Genes: g.239981.CDS.441

3. xanthine phosphoribosyltransferase, EC 2.4.2.22, 2.4.2.8
   5-Phospho-alpha-D-ribose 1-diphosphate + Xanthine -> Diphosphate + Xanthosine 5-phosphate  (cytosol)
   Genes: g.239981.CDS.371 or g.239981.CDS.1633

Genes: g.239981.CDS.40, g.239981.CDS.5, g.239981.CDS.441, g.239981.CDS.371, g.239981.CDS.1633